# RNA biosynthesis > DNA-dependent RNA polymerase (Pol) complexes > Pol I catalytic components

Organism: Aegilops tauschii
Source: MapMan bin assignment (PLAZA 5.0)

RNA biosynthesis > DNA-dependent RNA polymerase (Pol) complexes > Pol I catalytic components > subunit 1 (1):
- AET5Gv21149400

RNA biosynthesis > DNA-dependent RNA polymerase (Pol) complexes > Pol I catalytic components > subunit 2 (1):
- AET1Gv20420300

Identifier: 15.1.1
Parent bin: RNA biosynthesis > DNA-dependent RNA polymerase (Pol) complexes
Child terms with annotated genes: RNA biosynthesis > DNA-dependent RNA polymerase (Pol) complexes > Pol I catalytic components > subunit 1 (1); RNA biosynthesis > DNA-dependent RNA polymerase (Pol) complexes > Pol I catalytic components > subunit 2 (1)
